Clusters of the STRING functional association network
Organism: Shewanella xiamenensis

Mixed, incl. DEDD transposase family, and rRNA (adenine-N6-)-methyltransferase activity: ODR83851.1, ODR84374.1, ODR84649.1, ODR84837.1, rlmJ, rsmJ, ODR85809.1, ODR86440.1, ODR87422.1, ODR87423.1
Mixed, incl. rRNA (adenine-N6-)-methyltransferase activity, and Transposase, IS116/IS110/IS902: ODR84374.1, ODR84649.1, ODR84837.1, rlmJ, rsmJ
Mixed, incl. Pfam phage integrase family: ODR84422.1, ODR84423.1, ODR84424.1, ODR84425.1, ODR84426.1
Mixed, incl. Anaerobic sulphatase maturase, radical SAM, and Acyl-CoA N-acyltransferase: ODR84403.1, ODR84404.1, ODR84405.1, ODR84406.1, ODR87860.1
Mixed, incl. Transposition, and RraB-like superfamily: ODR85432.1, ODR85433.1, ODR85434.1, ODR85435.1, ODR86762.1, ODR86763.1, ODR86764.1, ODR86765.1, ODR86940.1, ODR86944.1, ODR87068.1, ODR87069.1, ODR87071.1, ODR87747.1, ODR83664.1
Mixed, incl. Transposition, and DDE transposase sub-family: ODR85432.1, ODR85433.1, ODR85434.1, ODR85435.1, ODR87747.1, ODR83664.1
Mixed, incl. RraB-like superfamily, and Nitrate/trimethylamine N-oxide reductase NapE/TorE: ODR86762.1, ODR86763.1, ODR86764.1, ODR86765.1, ODR86940.1, ODR86944.1
Mixed, incl. LexA-binding, inner membrane-associated putative hydrolase: ODR83590.1, ODR83591.1, ODR83592.1, ODR83593.1, ODR83594.1
Mixed, incl. DNA alkylation: ODR83804.1, ODR83805.1, ODR83806.1, ODR83807.1, ODR83808.1
Ribonucleoside monophosphate biosynthetic process, and Glycine metabolic process: purL, carB, carA, pyrC, ODR84303.1, gcvP, gcvH, gcvT, ODR87874.1, fhs, purH, purD, pyrE, purC, metF, ODR85930.1, ODR86094.1, purT, purK, purE, glyA, ODR86285.1, thyA, purU, folD, pyrF, pyrD, ODR87471.1, purM, purN, ODR87626.1, purF, ODR87707.1, dfrA12
De novo IMP biosynthetic process, and De novo UMP biosynthetic process: purL, carB, carA, pyrC, purH, purD, pyrE, purC, ODR85930.1, purT, purK, purE, ODR86285.1, pyrF, pyrD, ODR87471.1, purM, purN, ODR87626.1, purF, ODR87707.1
De novo IMP biosynthetic process: purL, purH, purD, purC, purT, purK, purE, ODR87471.1, purM, purN, purF
Mixed, incl. ATPase, dynein-related, AAA domain: ODR83573.1, ODR83574.1, ODR83575.1, ODR83576.1, ODR83577.1
De novo IMP biosynthetic process: purH, purD, purM, purN, purF
Mostly uncharacterized, incl. EF-Hand 1, calcium-binding site: ODR83773.1, ODR83774.1, ODR83775.1, ODR83776.1, ODR83777.1, ODR83778.1, ODR83779.1, ODR83780.1, ODR83781.1, ODR83782.1, ODR83783.1, ODR83784.1, ODR83785.1, ODR83786.1, ODR83787.1
Uncharacterized: ODR83778.1, ODR83779.1, ODR83780.1, ODR83781.1, ODR83782.1, ODR83783.1, ODR83784.1, ODR83785.1, ODR83786.1, ODR83787.1
Uncharacterized: ODR83781.1, ODR83782.1, ODR83783.1, ODR83784.1, ODR83785.1
Uncharacterized: ODR83790.1, ODR83791.1, ODR83792.1, ODR83793.1, ODR83794.1
De novo UMP biosynthetic process: carB, carA, pyrE, ODR85930.1, ODR86285.1, pyrF, pyrD
One-carbon metabolic process, and Glycine catabolic process: ODR84303.1, gcvP, gcvH, gcvT, ODR87874.1, fhs, metF, ODR86094.1, glyA, thyA, purU, folD
Glycine catabolic process, and Tetrahydrofolate interconversion: ODR84303.1, gcvP, gcvH, gcvT, metF, glyA
Mixed, incl. Riboflavin metabolic process, and Queuosine metabolic process: folP, ODR84486.1, panB, panC, fre, coaA, ribB, coaD, ODR85630.1, folE, queG, ODR85964.1, ODR86172.1, nrdR, ODR86225.1, ODR86226.1, ribB-2, ribH, ODR86275.1, ODR86276.1, queF, ODR86917.1, ODR87084.1, queE, queC, ribA, folX, tgt, queA, ODR87753.1, ODR87754.1, ODR83687.1, ODR83688.1, ODR83689.1
Riboflavin metabolic process, and Cellular modified amino acid biosynthetic process: folP, ODR84486.1, panB, panC, fre, coaA, ribB, coaD, ODR85630.1, folE, ODR85964.1, ODR86172.1, nrdR, ODR86225.1, ODR86226.1, ribB-2, ribH, ODR86275.1, ODR86276.1, ODR87084.1, ribA, folX, ODR87754.1, ODR83687.1, ODR83688.1, ODR83689.1
Riboflavin metabolic process, and Tetrahydrofolate biosynthetic process: folP, ODR84486.1, fre, ribB, ODR85630.1, folE, ODR86172.1, nrdR, ODR86225.1, ODR86226.1, ribB-2, ribH, ODR86275.1, ODR86276.1, ODR87084.1, ribA, folX, ODR83687.1, ODR83688.1, ODR83689.1
Riboflavin metabolic process: fre, ribB, ODR85630.1, ODR86172.1, ODR86225.1, ODR86226.1, ribB-2, ribH, ODR87084.1, ribA
Riboflavin metabolic process: ODR86225.1, ODR86226.1, ribB-2, ribH, ODR87084.1
GTP cyclohydrolase I, C-terminal/NADPH-dependent 7-cyano-7-deazaguanine reductase, and 7,8-Dihydro-6-hydroxymethylpterin-pyrophosphokinase, HPPK: folP, ODR84486.1, folE, ODR86275.1, ODR86276.1, folX
Pantothenate biosynthesis, and Coenzyme A biosynthesis: panB, panC, coaA, coaD, ODR85964.1, ODR87754.1
Queuosine metabolic process: queG, queF, ODR86917.1, queE, queC, tgt, queA
